Non-homologous end-joining - Streptomyces bingchenggensis
KEGG pathway sbh03450
Organism: Streptomyces bingchenggensis (Prokaryotes > Bacteria > Actinomycetota > Streptomyces)
Genes are placed on KEGG's reference pathway by orthology. The organism may not use every step.
Class: Genetic Information Processing > Replication and repair

[Genes]
  SBI_06359: hypothetical protein [K10979]
  SBI_06360: hypothetical protein [K01971; EC 6.5.1.1]
